Carbohydrate-active enzymes of one genome, by CAZy family (locus or protein name [GenBank protein]).
Glycoside Hydrolases (GH) in 28 proteins; GlycosylTransferases (GT) in 14 proteins; Polysaccharide Lyases (PL) in 5 proteins; Carbohydrate Esterases (CE) in 2 proteins; Carbohydrate-Binding Modules (CBM) in 5 proteins

GH1 (4): EB816_05765 [QAX69463.1]; EB816_02605 [QAX68869.1]; EB816_08910 (LacG) [QAX70012.1]; EB816_07225 [QAX69713.1]
GH2 (2): EB816_06310 [QAX69551.1]; EB816_07185 [QAX69705.1]
GH3 (1): EB816_06275 [QAX69544.1]
GH13 (2): EB816_09640 (TreC) [QAX70149.1]; EB816_09150 [QAX70057.1]
GH13+CBM20 (1): EB816_05670 [QAX69444.1]
GH18 (1): EB816_08420 [QAX69926.1]
GH23 (1): EB816_04695 [QAX69256.1]
GH25 (1): EB816_02705 [QAX68888.1]
GH32 (1): EB816_08430 [QAX69928.1]
GH38 (1): EB816_07245 [QAX69717.1]
GH73 (5): EB816_03820 [QAX69094.1]; EB816_03245 [QAX68990.1]; EB816_03825 [QAX69095.1]; EB816_08230 [QAX69889.1]; EB816_07815 [QAX69807.1]
GH77 (1): EB816_05625 (MalQ) [QAX69435.1]
GH84 (1): EB816_07230 [QAX69714.1]
GH88 (1): EB816_02810 [QAX68907.1]
GH125 (1): EB816_07240 [QAX69716.1]
GH170 (1): EB816_05760 [QAX69462.1]
GHnc (1): EB816_09955 [QAX70210.1]
GT2 (4): EB816_03550 [QAX69043.1]; EB816_03520 [QAX69038.1]; EB816_03535 [QAX69040.1]; EB816_02325 [QAX68820.1]
GT4 (3): EB816_02350 [QAX68825.1]; EB816_03515 [QAX69037.1]; EB816_02355 [QAX68826.1]
GT28 (1): EB816_06765 [QAX69634.1]
GT35 (1): EB816_05620 (GlgP) [QAX69434.1]
GT51 (3): EB816_00645 [QAX68526.1]; EB816_09495 [QAX70123.1]; EB816_07500 [QAX69753.1]
GT81 (1): EB816_02460 [QAX68847.1]
GT119 (1): EB816_02735 [QAX68893.1]
PL8 (1): EB816_04290 [QAX69179.1]
PL12 (1): EB816_02790 [QAX68903.1]
PL16 (1): EB816_05355 [QAX69383.1]
PLnc (2): EB816_03210 [QAX68983.1]; EB816_07850 [QAX69814.1]
CE4 (1): EB816_06380 [QAX69564.1]
CE9 (1): EB816_07670 (NagA) [QAX69784.1]
CBM34+GH13 (1): EB816_05675 [QAX69445.1]
CBM41+CBM41+CBM48+GH13 (1): EB816_09140 [QAX70055.1]
CBM50 (1): EB816_02160 [QAX68792.1]

Together, these records describe Streptococcus pyogenes TSPY453.